Target: Akt3
Organism: Rattus norvegicus (translated from human by orthology)
Identifier: A0A0G2JXD7

Regulation collected from pathway and interaction resources:
Ptpa inhibits Akt3 [ACSN, KEGG, TCRcuration; PMID 10026142, 10995457, 16406523, 16680151, 18039929, 18042541, 18559511, 18588945, 19216069, 20452955, 16227604, 19405949, 23109003]
Ppp2ca (Serine/threonine-protein phosphatase 2A catalytic subunit alpha isoform) inhibits Akt3 [ACSN, DEPOD, InnateDB, SIGNOR; PMID 10026142, 10995457, 16406523, 16680151, 18039929, 18042541, 18559511, 18588945, 19216069, 20452955, 18160256, 15367694]
Ppp2cal1 inhibits Akt3 [ACSN, DEPOD, InnateDB, SIGNOR; PMID 10026142, 10995457, 16406523, 16680151, 18039929, 18042541, 18559511, 18588945, 19216069, 20452955, 18160256, 15367694]
Ppp2cb (Serine/threonine-protein phosphatase 2A catalytic subunit beta isoform) inhibits Akt3 [ACSN, DEPOD, SIGNOR; PMID 10026142, 10995457, 16406523, 16680151, 18039929, 18042541, 18559511, 18588945, 19216069, 20452955, 18160256]
Ppp2r3b inhibits Akt3 [ACSN, KEGG; PMID 10026142, 10995457, 16406523, 16680151, 18039929, 18042541, 18559511, 18588945, 19216069, 20452955]
Pdpk1 activates Akt3 [ACSN, Cui2007, HPRD, HPRD-phos, KEGG, NCI-PID, PhosphoPoint, PhosphoSite, REACH, SIGNOR, Wang, dbPTM, iPTMnet, phosphoELM; PMID 15718470, 19203586, 12162751, 9512493, 10208883, 23603119, 34419139]
Mtor activates Akt3 [ACSN, Wang; PMID 15718470, 17277771, 17517883, 18372248, 19203586]
Prkcz (Protein kinase C zeta type) activates (majority of sources) or inhibits Akt3 [HPRD, HPRD-phos, InnateDB, KEGG, Lit-BM-17, PhosphoPoint, PhosphoSite, SIGNOR, SPIKE, iPTMnet, phosphoELM; PMID 12162751, 9512493, 9305920, 25241761]
Phlpp1 inhibits Akt3 [DEPOD, InnateDB, Kinexus, Reactome, SIGNOR; PMID 17386267, 19261608, 9512493]
Phlpp2 inhibits Akt3 [DEPOD, InnateDB, KEGG, Kinexus, Reactome, SIGNOR; PMID 17386267, 19261608, 9512493]
A6JES4 activates Akt3 [HPRD, InnateDB, SIGNOR, SPIKE; PMID 11707444, 10983986]
Hsp90aa1 (Heat shock protein HSP 90-alpha) inhibits Akt3 [ACSN, HINT; PMID 12176997, 33961781]
Hsp90ab1 (Heat shock protein HSP 90-beta) inhibits Akt3 [ACSN, HINT; PMID 12176997, 33961781]
Prkcd acts on Akt3 [HPRD, HPRD-phos, PhosphoPoint, PhosphoSite, iPTMnet, phosphoELM; PMID 12162751, 9512493]
Pten activates (majority of sources) or inhibits Akt3 [SignaLink3, Wang; PMID 10644997, 23331499]
A0A8I6A0A0 activates (majority of sources) or inhibits Akt3 [SPIKE; PMID 18948619]
A6J4J4 acts on Akt3 [SPIKE; PMID 17525332]
Acp1 inhibits Akt3 [SIGNOR; PMID 17353188]
Fam107a (Actin-associated protein FAM107A) activates Akt3 [SIGNOR; PMID 10983986]
Hspb2 (Heat shock protein beta-2) activates Akt3 [SPIKE; PMID 18266962]
Ilk activates Akt3 [Cui2007, KEGG, Kinexus, Wang; PMID 9512493]
Pdk1 activates Akt3 [HPRD, KEGG, Kinexus, PhosphoPoint, PhosphoSite, Wang, iPTMnet, phosphoELM; PMID 9512493]
Pdk2 activates Akt3 [REACH, SPIKE; PMID 12162751]
Traf6 activates Akt3 [SPIKE; PMID 19713527]
Signalling regulators without a cited paper, each inhibits Akt3: A0A0G2K3V4, A6JJR8, Them4, Trib3 [KEGG]; Akt1s1 [Wang]
Signalling regulators without a cited paper, each activates Akt3: A6I2C5, A6I5C4, A6JZ71, Flt1, Gnai1, Gnai2, Gnai3, Gnaz, Pik3cd, Pik3cg, Pik3r2, Pik3r5, Ptk2b, S1pr3, Vegfa [Wang]; C5, Crtc2, Pik3r6 [KEGG]; Map3k7, Pik3ca, Src [Cui2007, Wang]; Tgfbr2 [PhosphoNetworks, Wang]
A0A0G2JSI8 regulates transcription of Akt3 [HTRIdb; PMID 20610535]
Foxp3 regulates transcription of Akt3 [HTRIdb; PMID 20554955]
Binding partners, no direction known: Casp3 [InnateDB, Lit-BM-17, SPIKE; PMID 17544405, 25241761]